Hydrogen sulfide biosynthesis in Streptomyces chartreusis

Class: Sulfur metabolism. Proteins placed by automatic annotation (unreviewed entries).

Sub-pathway: sulfite from sulfate
Step 2 of 3: adenylyl-sulfate kinase (EC 2.7.1.25). Genes: cysC (HUT05_12465, A0A7H8T3X1), cysC (HUT05_11355, A0A7H8T4D5)
  adenosine 5'-phosphosulfate + ATP = 3'-phosphoadenylyl sulfate + ADP + H(+) [RHEA:24152]
